Secondary metabolism > terpenoids > carotenoid biosynthesis > xanthophylls > neoxanthin biosynthesis cofactor (NXD1)
Chenopodium quinoa, MapMan bin assignment (PLAZA 5.0)

Identifier: 9.1.6.2.5
Parent bin: Secondary metabolism > terpenoids > carotenoid biosynthesis > xanthophylls

Genes assigned to this bin (1):
- AUR62005704
